# Teichoic acid biosynthesis - Aeromonas allosaccharophila
KEGG pathway aall00552
Organism: Aeromonas allosaccharophila (Prokaryotes > Bacteria > other Gammaproteobacteria > Aeromonas)
Derived from the reference map by orthology, which does not show that the pathway is active here.
Class: Metabolism > Glycan biosynthesis and metabolism

## Reactions
- di-trans,poly-cis-Undecaprenyl diphosphate => di-trans,poly-cis-Undecaprenyl phosphate. di-trans,poly-cis-Undecaprenyl diphosphate + H2O <=> di-trans,poly-cis-Undecaprenyl phosphate + Orthophosphate (R05627, EC 3.6.1.27). Catalysed by undecaprenyl-diphosphatase: bacA (I6G90_15215); undecaprenyl-diphosphatase: I6G90_19395.
- UDP-N-acetyl-D-glucosamine + di-trans,poly-cis-Undecaprenyl phosphate => N-Acetyl-alpha-D-glucosaminyl-diphospho-ditrans,octacis-undecaprenol. UDP-N-acetyl-D-glucosamine + di-trans,poly-cis-Undecaprenyl phosphate <=> N-Acetyl-alpha-D-glucosaminyl-diphospho-ditrans,octacis-undecaprenol + UMP (R12859, EC 2.7.8.33). Catalysed by UDP-GlcNAc:undecaprenyl-phosphate/decaprenyl-phosphate GlcNAc-1-phosphate transferase: wecA (I6G90_01230).
